MapMan bin: Multi-process regulation > G-protein-dependent signalling > heterotrimeric G-protein complex > component beta
Species: Chara braunii
Database: MapMan bin assignment (PLAZA 5.0)
Identifier: 27.9.2.3
Parent bin: Multi-process regulation > G-protein-dependent signalling > heterotrimeric G-protein complex

Genes assigned to this bin (2):
- CBR_g12176
- CBR_g55033
